L-phenylalanine degradation in Streptomyces benahoarensis

Class: Amino-acid degradation. Proteins placed by automatic annotation (unreviewed entries).

Sub-pathway: acetoacetate and fumarate from L-phenylalanine
Step 4 of 6: homogentisate 1,2-dioxygenase (EC 1.13.11.5). Genes: hmgA (FNZ23_22305, A0A553YYS3)
  homogentisate + O2 = 4-maleylacetoacetate + H(+) [RHEA:15449]

Not placed at a step:
Other members. Genes: fahA (FNZ23_06925, A0A553ZND0)
